Organism: Pinus taeda

Inferred computationally, by protein orthology, from the curated rice pathway; names of forms and residue numbers follow that pathway's proteins.

Steps (the source gives no order; links and order are inferred where one step's product is used by another):

1. Synthesis of SAM
Inputs: L-Met + H2O + ATP
Outputs: PPi + AdoMet + Pi
Takes place in: cytosol
Enzyme or catalyst: Homologues of SAM Synthase, methionine adenosyltransferase activity (EC 2.5.1.6)
Where:
  L-Met = L-methionine zwitterion
  AdoMet = S-adenosyl-L-methionine zwitterion
  Homologues of SAM Synthase = any of PITA_000034497-RA, PITA_000008358-RA, PITA_000060056-RA, PITA_000020992-RA, PITA_000087673-RA, PITA_000054892-RA
Followed by: step 2

2. Synthesis of nicotianamine
Inputs: AdoMet
Outputs: 5'-methylthioadenosine + nicotianamine
Takes place in: cytosol
Enzyme or catalyst: Homologues of NAS3, nicotianamine synthase activity (EC 2.5.1.43)
Where:
  5'-methylthioadenosine = 5'-S-methyl-5'-thioadenosine
  nicotianamine = (S,S,S)-nicotianamine
  Homologues of NAS3 = any of PITA_000035329-RA, PITA_000003863-RA, PITA_000033895-RA

Members (9): PITA_000003863-RA, PITA_000008358-RA, PITA_000020992-RA, PITA_000033895-RA, PITA_000034497-RA, PITA_000035329-RA, PITA_000054892-RA, PITA_000060056-RA, PITA_000087673-RA

Pathway: Mugineic acid biosynthesis
Plant Reactome R-PTA-9025754

Parent pathway: Response to iron deficiency